Pathway: Sphingolipid metabolism - Hemiscyllium ocellatum (epaulette shark)
KEGG pathway hoc00600
Organism: Hemiscyllium ocellatum (epaulette shark) (Eukaryotes > Animals > other Vertebrates > Cartilaginous fishes)
Derived from the reference map by orthology, which does not show that the pathway is active here.
Class: Metabolism > Lipid metabolism

Sphingosine biosynthesis (module M00099, complete in this genome):
1) Palmitoyl-CoA => 3-Dehydrosphinganine. Palmitoyl-CoA + L-Serine <=> 3-Dehydrosphinganine + CoA + CO2 (R01281, EC 2.3.1.50). Catalysed by serine palmitoyltransferase: sptlc2a (132818413), sptlc3 (132819596), sptlc1 (132828391).
2) 3-Dehydrosphinganine => Sphinganine. Sphinganine + NADP+ <=> 3-Dehydrosphinganine + NADPH + H+ (R02978, EC 1.1.1.102). Catalysed by 3-dehydrosphinganine reductase: kdsr (132815630).
3) Sphinganine => Dihydroceramide. Acyl-CoA + Sphinganine <=> CoA + Dihydroceramide (R06517, EC 2.3.1.291, 2.3.1.297, 2.3.1.299). Catalysed by sphingoid base N-stearoyltransferase: cers1 (132828962); sphingoid base N-palmitoyltransferase: cers5 (132805828), cers6 (132817431), 132830712; very-long-chain ceramide synthase: cers2a (132805569), cers4a (132828854), cers3a (132834383).
4) Dihydroceramide => N-Acylsphingosine. Dihydroceramide + 2 Ferrocytochrome b5 + Oxygen + 2 H+ <=> N-Acylsphingosine + 2 Ferricytochrome b5 + 2 H2O (R06519, EC 1.14.19.17). Catalysed by sphingolipid 4-desaturase/C4-monooxygenase: degs2 (132818336), degs1 (132830371), 132836564.
5) N-Acylsphingosine => Sphingosine. N-Acylsphingosine + H2O <=> Fatty acid + Sphingosine (R01494, EC 3.5.1.23). Catalysed by alkaline ceramidase: acer2 (132825620), acer1 (132828870); acid ceramidase: asah1b (132819112); neutral ceramidase: asah2 (132826120).

Lactosylceramide biosynthesis (module M00066, complete in this genome):
1) N-Acylsphingosine => Glucosylceramide. UDP-glucose + N-Acylsphingosine <=> UDP + Glucosylceramide (R01497, EC 2.4.1.80). Catalysed by ceramide glucosyltransferase: ugcg (132824684).
2) Glucosylceramide => Lactosylceramide. Glucosylceramide + UDP-alpha-D-galactose <=> Lactosylceramide + UDP (R03354, EC 2.4.1.274). Catalysed by beta-1,4-galactosyltransferase 6: b4galt6 (132815112); beta-1,4-galactosyltransferase 5: 132822919.

Sulfoglycolipids biosynthesis, ceramide/1-alkyl-2-acylglycerol => sulfatide/seminolipid (module M00067, complete in this genome):
1) N-Acylsphingosine => Galactosylceramide. UDP-alpha-D-galactose + N-Acylsphingosine <=> UDP + Galactosylceramide (R01500, EC 2.4.1.47). Catalysed by ceramide galactosyltransferase: ugt8 (132820409), 132834939.
2) Galactosylceramide => Sulfatide. 3'-Phosphoadenylyl sulfate + Galactosylceramide <=> Adenosine 3',5'-bisphosphate + Sulfatide (R04017, EC 2.8.2.11). Catalysed by galactosylceramide sulfotransferase: gal3st1a (132827321).
3) New starting compound: 1-Alkyl-2-acylglycerol => Galactosyl-1-alkyl-2-acylglycerol. 1-Alkyl-2-acylglycerol + UDP-alpha-D-galactose <=> Galactosyl-1-alkyl-2-acylglycerol + UDP (R10804, EC 2.4.1.47). Catalysed by ceramide galactosyltransferase: ugt8, 132834939.
4) Galactosyl-1-alkyl-2-acylglycerol => Seminolipid. 3'-Phosphoadenylyl sulfate + Galactosyl-1-alkyl-2-acylglycerol <=> Adenosine 3',5'-bisphosphate + Seminolipid (R10805, EC 2.8.2.11). Catalysed by galactosylceramide sulfotransferase: gal3st1a.

Further reactions:
* Sphingosine 1-phosphate => Ethanolamine phosphate. Sphingosine 1-phosphate <=> Ethanolamine phosphate + Hexadecenal (R06516, EC 4.1.2.27). Catalysed by sphinganine-1-phosphate aldolase: sgpl1 (132835016).
* Dihydroceramide => Sphinganine. Dihydroceramide + H2O <=> Fatty acid + Sphinganine (R06518, EC 3.5.1.23). Catalysed by dihydroceramidase: acer3 (132816554); acid ceramidase: asah1b; neutral ceramidase: asah2.
* Sphinganine 1-phosphate => Ethanolamine phosphate. Sphinganine 1-phosphate <=> Ethanolamine phosphate + Hexadecanal (R02464, EC 4.1.2.27). Catalysed by sphinganine-1-phosphate aldolase: sgpl1.
* Sphinganine 1-phosphate => Sphinganine. Sphinganine 1-phosphate + H2O <=> Sphinganine + Orthophosphate (R06520, EC 3.1.3.4). Catalysed by phospholipid phosphatase: plpp1a (132812596), plpp3 (132818778), 132829026, 132835921; sphingosine-1-phosphate phosphatase 1: sgpp1b (132818373); sphingosine-1-phosphate phosphotase 2: sgpp2 (132821571), 132833619.
* Phytoceramide => Phytosphingosine. Phytoceramide + H2O <=> Fatty acid + Phytosphingosine (R06528, EC 3.5.1.23). Catalysed by acid ceramidase: asah1b; neutral ceramidase: asah2.
* N-Acylsphingosine => Ceramide 1-phosphate. ATP + N-Acylsphingosine <=> ADP + Ceramide 1-phosphate (R01495, EC 2.7.1.138). Catalysed by ceramide kinase: cerk (132826734).
* Ceramide 1-phosphate => N-Acylsphingosine. Ceramide 1-phosphate + H2O <=> N-Acylsphingosine + Orthophosphate (R06522, EC 3.1.3.4). Catalysed by phospholipid phosphatase: plpp1a, plpp3, 132829026, 132835921; sphingosine-1-phosphate phosphatase 1: sgpp1b; sphingosine-1-phosphate phosphotase 2: sgpp2, 132833619.
* Galactosylceramide => N-Acylsphingosine. Galactosylceramide + H2O <=> D-Galactose + N-Acylsphingosine (R03617, EC 3.2.1.46). Catalysed by galactosylceramidase: galcb (132817983).
* Sphingomyelin => N-Acylsphingosine. Sphingomyelin + H2O <=> N-Acylsphingosine + Choline phosphate (R02541, EC 3.1.4.12). Catalysed by sphingomyelin phosphodiesterase: smpd1 (132816596); sphingomyelin phosphodiesterase 2: 132828449; sphingomyelin phosphodiesterase 3: smpd5 (132815882), smpd3 (132823785); sphingomyelin phosphodiesterase 4: smpd4 (132827223); ectonucleotide pyrophosphatase/phosphodiesterase family member 7: zgc:153896 (132825293), 132827974.
* N-Acylsphingosine <=> Sphingomyelin. N-Acylsphingosine + Phosphatidylcholine <=> Sphingomyelin + 1,2-Diacyl-sn-glycerol (R08969, EC 2.7.8.27). Catalysed by sphingomyelin synthase / ceramide phosphoethanolamine synthase / phosphatidylethanolamine phospholipase C: sgms1b (132826427), sgms2a (132833355).
* N-Acylsphingosine => Ceramide phosphoethanolamine. Phosphatidylethanolamine + N-Acylsphingosine <=> Ceramide phosphoethanolamine + 1,2-Diacyl-sn-glycerol (R13541, EC 2.7.8.48). Catalysed by sphingomyelin synthase / ceramide phosphoethanolamine synthase / phosphatidylethanolamine phospholipase C: sgms1b, sgms2a; ceramide phosphoethanolamine synthase / phosphatidylethanolamine phospholipase C: samd8a (132834998).
* Digalactosylceramide => Galactosylceramide. Digalactosylceramide + H2O <=> Galactosylceramide + D-Galactose (R04019, EC 3.2.1.22). Catalysed by alpha-galactosidase: gla (132820185).
* Sulfatide => Galactosylceramide. Sulfatide + H2O <=> Galactosylceramide + Sulfate (R04856, EC 3.1.6.8). Catalysed by arylsulfatase A: arsa (132826869).
* Digalactosylceramide => Digalactosylceramide sulfate. 3'-Phosphoadenylyl sulfate + Digalactosylceramide <=> Adenosine 3',5'-bisphosphate + Digalactosylceramide sulfate (R05105, EC 2.8.2.11). Catalysed by galactosylceramide sulfotransferase: gal3st1a.
* Sphingosine => N-Acylsphingosine. Acyl-CoA + Sphingosine <=> CoA + N-Acylsphingosine (R01496, EC 2.3.1.291, 2.3.1.297, 2.3.1.299). Catalysed by sphingoid base N-stearoyltransferase: cers1; sphingoid base N-palmitoyltransferase: cers5, cers6, 132830712; very-long-chain ceramide synthase: cers2a, cers4a, cers3a.
* Sphingosine => Psychosine. UDP-alpha-D-galactose + Sphingosine <=> UDP + Psychosine (R01928, EC 2.4.1.47). Catalysed by ceramide galactosyltransferase: ugt8, 132834939.
* Psychosine => Sphingosine. Psychosine + H2O <=> D-Galactose + Sphingosine (R13179, EC 3.2.1.46). Catalysed by galactosylceramidase: galcb.
* Glucosylceramide => N-Acylsphingosine. Glucosylceramide + H2O <=> D-Glucose + N-Acylsphingosine (R01498, EC 3.2.1.45). Catalysed by glucosylceramidase: gba1 (132805614); non-lysosomal glucosylceramidase: gba2 (132818653).
* Lactosylceramide => Glucosylceramide. Lactosylceramide + H2O <=> Glucosylceramide + D-Galactose (R03355, EC 3.2.1.23). Catalysed by beta-galactosidase: glb1 (132832341).
* Lactosylceramide => Lactosylceramide sulfate. 3'-Phosphoadenylyl sulfate + Lactosylceramide <=> Adenosine 3',5'-bisphosphate + Lactosylceramide sulfate (R12960, EC 2.8.2.11). Catalysed by galactosylceramide sulfotransferase: gal3st1a.
* Lactosylceramide sulfate => Lactosylceramide. Lactosylceramide sulfate + H2O <=> Lactosylceramide + Sulfate (R12961, EC 3.1.6.8). Catalysed by arylsulfatase A: arsa.
* Lactosylceramide sulfate => Gangliotriaosylceramide-II3 sulfate. UDP-N-acetyl-D-galactosamine + Lactosylceramide sulfate <=> UDP + Gangliotriaosylceramide-II3 sulfate (R12962, EC 2.4.1.92). Catalysed by (N-Acetylneuraminyl)-galactosylglucosylceramide N-acetylgalactosaminyltransferase: 132805703, 132805729.
* Gangliotriaosylceramide-II3 sulfate => Lactosylceramide sulfate. Gangliotriaosylceramide-II3 sulfate + H2O <=> Lactosylceramide sulfate + N-Acetyl-D-galactosamine (R12963, EC 3.2.1.52). Catalysed by hexosaminidase: hexb (132822757).
* Sphingosine 1-phosphate => Sphingosine. Sphingosine 1-phosphate + H2O <=> Sphingosine + Orthophosphate (R06521, EC 3.1.3.4). Catalysed by phospholipid phosphatase: plpp1a, plpp3, 132829026, 132835921; sphingosine-1-phosphate phosphatase 1: sgpp1b; sphingosine-1-phosphate phosphotase 2: sgpp2, 132833619.
* GM4 => Galactosylceramide. Galactosylceramide + N-Acetylneuraminate <=> GM4 + H2O (R04018, EC 3.2.1.18). Catalysed by sialidase-1: neu1 (132832412); sialidase-2/3/4: 132816583, neu4 (132821630), 132829265, 132829281.
* Globoside => alpha-D-Galactosyl-(1->4)-beta-D-galactosyl-(1->4)-beta-D-glucosyl-(1<->1)-ceramide. alpha-D-Galactosyl-(1->4)-beta-D-galactosyl-(1->4)-beta-D-glucosyl-(1<->1)-ceramide + N-Acetyl-D-galactosamine <=> Globoside + H2O (R04184, EC 3.2.1.52). Catalysed by hexosaminidase: hexb.
* alpha-D-Galactosyl-(1->4)-beta-D-galactosyl-(1->4)-beta-D-glucosyl-(1<->1)-ceramide => Lactosylceramide. alpha-D-Galactosyl-(1->4)-beta-D-galactosyl-(1->4)-beta-D-glucosyl-(1<->1)-ceramide + H2O <=> D-Galactose + Lactosylceramide (R03618, EC 3.2.1.22). Catalysed by alpha-galactosidase: gla.
* D-Galactosyl-N-acetyl-D-galactosaminyl-(N-acetylneuraminyl)-D-galactosyl-D-glucosylceramide => N-Acetyl-D-galactosaminyl-(N-acetylneuraminyl)-D-galactosyl-D-glucosylceramide. D-Galactosyl-N-acetyl-D-galactosaminyl-(N-acetylneuraminyl)-D-galactosyl-D-glucosylceramide + H2O <=> N-Acetyl-D-galactosaminyl-(N-acetylneuraminyl)-D-galactosyl-D-glucosylceramide + D-Galactose (R04633, EC 3.2.1.23). Catalysed by beta-galactosidase: glb1.
* N-Acetyl-D-galactosaminyl-(N-acetylneuraminyl)-D-galactosyl-D-glucosylceramide => GM3. N-Acetyl-D-galactosaminyl-(N-acetylneuraminyl)-D-galactosyl-D-glucosylceramide + H2O <=> GM3 + N-Acetyl-D-galactosamine (R04586, EC 3.2.1.52). Catalysed by hexosaminidase: hexb.
* GM3 => Lactosylceramide. Lactosylceramide + N-Acetylneuraminate <=> GM3 + H2O (R03491, EC 3.2.1.18). Catalysed by sialidase-1: neu1; sialidase-2/3/4: 132816583, neu4, 132829265, 132829281.
* GA1 => GA2. GA1 + H2O <=> GA2 + D-Galactose (R05112, EC 3.2.1.23). Catalysed by beta-galactosidase: glb1.
* GA2 => Lactosylceramide. GA2 + H2O <=> Lactosylceramide + N-Acetyl-D-galactosamine (R03492, EC 3.2.1.52). Catalysed by hexosaminidase: hexb.
* D-Glucosylsphingosine => Sphingosine. D-Glucosylsphingosine + H2O <=> D-Glucose + Sphingosine (R13178, EC 3.2.1.45). Catalysed by glucosylceramidase: gba1; non-lysosomal glucosylceramidase: gba2.

Other genes on the map:
* psap (132834989): saposin [K12382]
* 132826027: ganglioside GM2 activator [K12383]

Modules complete in this genome:
* Lactosylceramide biosynthesis (M00066)
* Sphingosine biosynthesis (M00099)
* Sulfoglycolipids biosynthesis, ceramide/1-alkyl-2-acylglycerol => sulfatide/seminolipid (M00067)
* Ceramide biosynthesis (M00094)
